Ribosome biogenesis in eukaryotes - Pseudoalteromonas xiamenensis
KEGG pathway pxi03008
Organism: Pseudoalteromonas xiamenensis (Prokaryotes > Bacteria > other Gammaproteobacteria > Pseudoalteromonas)
Projected from a reference pathway through KEGG orthologs, so not all of it need apply to this organism.
Class: Genetic Information Processing > Translation

## Genes
  rnc (J5O05_14130): ribonuclease III [K03685; EC 3.1.26.3]
  orn (J5O05_11465): oligoribonuclease [K13288; EC 3.1.-.-]
